Glycerophospholipid metabolism in Gluconobacter morbifer G707

Class: Membrane lipid metabolism. Proteins placed by automatic annotation (unreviewed entries).

Member: glycerol-3-phosphate dehydrogenase [NAD(P)(+)] (EC 1.1.1.94); glycerol-3-phosphate dehydrogenase (NAD(+)) (EC 1.1.1.8). Genes: gpsA (GMO_05880, G6XGH3)
  sn-glycerol 3-phosphate + NAD(+) = dihydroxyacetone phosphate + NADH + H(+) [RHEA:11092]
  sn-glycerol 3-phosphate + NADP(+) = dihydroxyacetone phosphate + NADPH + H(+) [RHEA:11096]
